# RNA processing > RNA modification > thiolation > CTU1-URM1 pathway

Organism: Malus domestica
Source: MapMan bin assignment (PLAZA 5.0)

RNA processing > RNA modification > thiolation > CTU1-URM1 pathway > mercaptopyruvate sulfurtransferase (MST/RDH) (4):
MD05G1228700, MD05G1228000, MD05G1228600, MD10G1208500

RNA processing > RNA modification > thiolation > CTU1-URM1 pathway > sulfur carrier protein (URM1) (1):
- MD04G1046600

RNA processing > RNA modification > thiolation > CTU1-URM1 pathway > adenylyltransferase (CNX5) (2):
MD11G1211400, MD03G1195100

RNA processing > RNA modification > thiolation > CTU1-URM1 pathway > CTU1-CTU2 tRNA thiouridylase complex (4):
MD15G1004300, MD12G1074000, MD12G1074100, MD08G1004800

Identifier: 16.5.5.1
Parent bin: RNA processing > RNA modification > thiolation
Child terms with annotated genes: RNA processing > RNA modification > thiolation > CTU1-URM1 pathway > mercaptopyruvate sulfurtransferase (MST/RDH) (4); RNA processing > RNA modification > thiolation > CTU1-URM1 pathway > sulfur carrier protein (URM1) (1); RNA processing > RNA modification > thiolation > CTU1-URM1 pathway > adenylyltransferase (CNX5) (2); RNA processing > RNA modification > thiolation > CTU1-URM1 pathway > CTU1-CTU2 tRNA thiouridylase complex (4)
